Carbohydrate-active enzymes of one genome, by CAZy family (locus or protein name [GenBank protein]).
Glycoside Hydrolases (GH) in 21 proteins; GlycosylTransferases (GT) in 26 proteins; Carbohydrate Esterases (CE) in 3 proteins; Carbohydrate-Binding Modules (CBM) in 6 proteins

GH3
  KE622_15740 (NagZ) [QXP28876.1]
GH20
  KE622_08225 [QXP31338.1]
GH23
  KE622_09765 (MltF) [QXP31607.1]
  KE622_01505 [QXP31812.1]
  KE622_12030 [QXP28240.1]
GH23+CBM50+CBM50+CBM50
  KE622_12085 [QXP28249.1]
GH57
  KE622_08955 [QXP31468.1]
GH63
  KE622_01355 [QXP30138.1]
GH73
  KE622_09090 (FlgJ) [QXP31490.1]
GH77
  KE622_08150 (MalQ) [QXP31324.1]
GH103
  KE622_11275 [QXP31954.1]
  KE622_13845 [QXP28548.1]
  KE622_18400 (MltB) [QXP29333.1]
GH109
  KE622_10105 [QXP31665.1]
GHnc
  KE622_21625 [QXP32164.1]
  KE622_12805 [QXP28371.1]
  KE622_16475 [QXP28996.1]
  KE622_18405 [QXP29334.1]
  KE622_14095 (MltG) [QXP28592.1]
GT1
  KE622_21095 [QXP29807.1]
GT2
  KE622_02425 [QXP30315.1]
  KE622_04760 [QXP31855.1]
  KE622_00460 [QXP29984.1]
GT4
  KE622_09380 [QXP31541.1]
  KE622_09390 (fragment) [QXP31543.1]
  KE622_02380 [QXP30307.1]
  KE622_13055 [QXP28416.1]
  KE622_13040 [QXP28413.1]
GT5
  KE622_08175 [QXP31907.1]
GT9
  KE622_02360 [QXP30304.1]
  KE622_02410 [QXP30312.1]
GT19
  KE622_16975 (LpxB) [QXP29077.1]
GT25
  KE622_02390 [QXP30309.1]
GT26
  KE622_09395 [QXP31544.1]
GT28
  KE622_04285 (MurG) [QXP30645.1]
GT30
  KE622_02350 (WaaA) [QXP30302.1]
GT35
  KE622_08165 [QXP31327.1]
GT51
  KE622_06985 (MrcB) [QXP31124.1]
  KE622_03695 [QXP30537.1]
  KE622_05745 (MtgA) [QXP31871.1]
  KE622_21355 (PbpC) [QXP29856.1]
GT104
  KE622_12905 (EarP) [QXP28387.1]
GT119
  KE622_04280 (FtsW) [QXP30644.1]
  KE622_18395 (RodA) [QXP29332.1]
GT128
  KE622_09385 [QXP31542.1]
CE9
  KE622_10125 (NagA) [QXP31940.1]
  KE622_08240 (NagA) [QXP31341.1]
CE11
  KE622_04310 (LpxC) [QXP30650.1]
CBM13
  KE622_09890 [QXP31626.1]
CBM48+GH13
  KE622_08160 (GlgX) [QXP31326.1]
  KE622_08155 (GlgB) [QXP31325.1]
CBM50
  KE622_05365 [QXP30829.1]
  KE622_16600 [QXP32036.1]

Name of this entry: Shewanella algae CCU4052.